Organism: Hippea maritima DSM 10411. Proteins placed by automatic annotation (unreviewed entries).

Other members. Genes: Hipma_0245 (F2LXN6)

Pathway: phosphatidylglycerol biosynthesis (phospholipid metabolism) in Hippea maritima DSM 10411.
